Galactose metabolism in Pyrococcus horikoshii OT3

Class: Carbohydrate metabolism. Proteins placed by automatic annotation (unreviewed entries).

Other members. Genes: PH0365 (O58103)
